One subsystem of EMBL GEMs Longilinea arvoryzae KOME 1, a genome-scale metabolic model of Longilinea arvoryzae KOME 1: 4 reactions and 2 genes.
The model file names no subsystems; reactions are grouped by the subsystem or pathway that their identifiers have in BiGG, VMH, KEGG or MetaCyc, so a group may be only a fragment of its pathway.

reaction | equation | compartment | EC | gene rule | PMID
Protocatechuate 3 4 dioxygenase | O2 + 3,4-Dihydroxybenzoate => 2 H+ + Cis,cis-Butadiene-1,2,4-tricarboxylate | cytosol | 1.13.11.3 | - | -
MUCCY kt | H+ + Cis,cis-Butadiene-1,2,4-tricarboxylate => 4-Carboxymuconolactone | cytosol | 5.5.1.2 | - | -
4CMLCL kt | H+ + 4-Carboxymuconolactone => CO2 + 5-Oxo-4,5-dihydrofuran-2-acetate | cytosol | 4.1.1.44 | - | -
3-oxoadipate enol-lactone hydrolase | H2O + 5-Oxo-4,5-dihydrofuran-2-acetate => H+ + 3-Oxoadipate | cytosol | 3.1.1.24 | WP_075071763.1 or WP_075073487.1 | -

Subsystem: Aromatic Compounds Degradation, B Ketoadipate pathway